A KEGG organism pathway
Organism: Alkalitalea saponilacus (Prokaryotes > Bacteria > Bacteroidota > Alkalitalea)
Derived from the reference map by orthology, which does not show that the pathway is active here.
Only part of this genome's gene assignments is listed here.

[Genes]
* CDL62_16015: undecaprenyl-phosphate alpha-N-acetylglucosaminyl 1-phosphate transferase [K02851; EC 2.7.8.33, 2.7.8.35]

Name of this pathway: O-Antigen repeat unit biosynthesis - Alkalitalea saponilacus
KEGG pathway asx00542
Class: Metabolism > Glycan biosynthesis and metabolism
